Organism: Paraburkholderia sediminicola. Proteins placed by automatic annotation (unreviewed entries).

Member: glucosamine-1-phosphate N-acetyltransferase (EC 2.3.1.157); UDP-N-acetylglucosamine diphosphorylase (EC 2.7.7.23). Genes: glmU (LMG24238_06358, A0A6J5CI25)
  alpha-D-glucosamine 1-phosphate + acetyl-CoA = N-acetyl-alpha-D-glucosamine 1-phosphate + CoA + H(+) [RHEA:13725]
  N-acetyl-alpha-D-glucosamine 1-phosphate + UTP + H(+) = UDP-N-acetyl-alpha-D-glucosamine + diphosphate [RHEA:13509]
Member: UDP-3-O-(3-hydroxymyristoyl)glucosamine N-acyltransferase (EC 2.3.1.191). Genes: lpxD (LMG24238_05414, A0A6J5C4W2)
  a UDP-3-O-[(3R)-3-hydroxyacyl]-alpha-D-glucosamine + a (3R)-hydroxyacyl-[ACP] = a UDP-2-N,3-O-bis[(3R)-3-hydroxyacyl]-alpha-D-glucosamine + holo-[ACP] + H(+) [RHEA:53836]
Member: lipid-A-disaccharide synthase (EC 2.4.1.182). Genes: lpxB (LMG24238_05411, A0A6J5C722)
  a lipid X + a UDP-2-N,3-O-bis[(3R)-3-hydroxyacyl]-alpha-D-glucosamine = a lipid A disaccharide + UDP + H(+) [RHEA:67828]

Pathway: LPS lipid A biosynthesis (bacterial outer membrane biogenesis) in Paraburkholderia sediminicola.
